Clusters of the STRING functional association network
Organism: Rhodotorula toruloides

Beta tubulin, autoregulation binding site, and Regulation of microtubule cytoskeleton organization: BN2166_0014540, BN2166_0011410, BN2166_0020430, BN2166_0041190, BN2166_0056420
Mixed, incl. Integrase zinc-binding domain, and Carbohydrate-binding WSC: BN2166_0008540, BN2166_0022700, BN2166_0018180, BN2166_0020680, BN2166_0022210, BN2166_0066300, BN2166_0075020
Domain of unknown function DUF6534, and Fungal specific transcription factor domain: BN2166_0010380, BN2166_0024170, BN2166_0049710, BN2166_0067390, BN2166_0072480
Mixed, incl. MADS SRF-like, and Homeodomain: BN2166_0012800, BN2166_0005590, BN2166_0015900, BN2166_0016800, BN2166_0007880, BN2166_0007860, BN2166_0019090, BN2166_0016260, BN2166_0013070, BN2166_0031590, BN2166_0032540, BN2166_0029780, BN2166_0049950, BN2166_0050050, BN2166_0051000, BN2166_0041080, BN2166_0040360, BN2166_0053100, BN2166_0062080, BN2166_0049420, BN2166_0064730, BN2166_0055520, BN2166_0068560, BN2166_0059370, BN2166_0064120
Mixed, incl. MADS SRF-like, and Homeodomain: BN2166_0005590, BN2166_0015900, BN2166_0007860, BN2166_0016260, BN2166_0013070, BN2166_0032540, BN2166_0029780, BN2166_0049950, BN2166_0050050, BN2166_0040360, BN2166_0053100, BN2166_0062080, BN2166_0049420, BN2166_0064730, BN2166_0068560, BN2166_0059370, BN2166_0064120
Mixed, incl. Homeodomain, and GATA zinc finger: BN2166_0005590, BN2166_0007860, BN2166_0013070, BN2166_0032540, BN2166_0049950, BN2166_0050050, BN2166_0040360, BN2166_0053100, BN2166_0049420, BN2166_0064730, BN2166_0059370, BN2166_0064120
Fork head domain, and MADS SRF-like: BN2166_0007860, BN2166_0013070, BN2166_0040360, BN2166_0064730, BN2166_0059370, BN2166_0064120
Protein O-GlcNAc transferase activity, and Negative regulation of chromatin organization: BN2166_0016800, BN2166_0007880, BN2166_0019090, BN2166_0031590, BN2166_0051000
Cross-presentation of soluble exogenous antigens (endosomes): BN2166_0035330, BN2166_0059900, BN2166_0003150, BN2166_0006750, BN2166_0000630, BN2166_0006690, BN2166_0029200, BN2166_0019410, BN2166_0020410, BN2166_0006570, BN2166_0025640, BN2166_0023280, BN2166_0023860, BN2166_0024530, BN2166_0024960, BN2166_0025630, BN2166_0037000, BN2166_0011620, BN2166_0026560, BN2166_0028310, BN2166_0030180, BN2166_0017820, BN2166_0018820, BN2166_0032310, BN2166_0036940, BN2166_0036990, BN2166_0047850, BN2166_0023420, BN2166_0039530, BN2166_0025670, BN2166_0043010, BN2166_0047840, BN2166_0031670, BN2166_0033070, BN2166_0050580, BN2166_0049260, BN2166_0051380, BN2166_0064850, BN2166_0053610, BN2166_0060330, BN2166_0061530, BN2166_0061730, BN2166_0063180, BN2166_0061710, BN2166_0069290, BN2166_0065060, BN2166_0070740, BN2166_0073090, BN2166_0070730, BN2166_0073810, BN2166_0070570, BN2166_0073870
Cross-presentation of soluble exogenous antigens (endosomes): BN2166_0035330, BN2166_0059900, BN2166_0003150, BN2166_0006750, BN2166_0000630, BN2166_0006690, BN2166_0029200, BN2166_0019410, BN2166_0006570, BN2166_0025640, BN2166_0023860, BN2166_0024530, BN2166_0024960, BN2166_0025630, BN2166_0037000, BN2166_0011620, BN2166_0026560, BN2166_0028310, BN2166_0017820, BN2166_0018820, BN2166_0032310, BN2166_0036940, BN2166_0036990, BN2166_0047850, BN2166_0023420, BN2166_0039530, BN2166_0025670, BN2166_0043010, BN2166_0047840, BN2166_0031670, BN2166_0033070, BN2166_0050580, BN2166_0049260, BN2166_0051380, BN2166_0064850, BN2166_0053610, BN2166_0060330, BN2166_0061530, BN2166_0061730, BN2166_0063180, BN2166_0061710, BN2166_0069290, BN2166_0065060, BN2166_0070740, BN2166_0073090, BN2166_0070730, BN2166_0073810
Proteasome complex: BN2166_0035330, BN2166_0059900, BN2166_0003150, BN2166_0006750, BN2166_0000630, BN2166_0029200, BN2166_0019410, BN2166_0025640, BN2166_0023860, BN2166_0024530, BN2166_0024960, BN2166_0025630, BN2166_0037000, BN2166_0011620, BN2166_0026560, BN2166_0028310, BN2166_0017820, BN2166_0018820, BN2166_0032310, BN2166_0036990, BN2166_0047850, BN2166_0023420, BN2166_0039530, BN2166_0025670, BN2166_0043010, BN2166_0047840, BN2166_0031670, BN2166_0050580, BN2166_0049260, BN2166_0051380, BN2166_0064850, BN2166_0053610, BN2166_0060330, BN2166_0061530, BN2166_0061730, BN2166_0063180, BN2166_0061710, BN2166_0069290, BN2166_0065060, BN2166_0070740, BN2166_0070730, BN2166_0073810
Proteasome complex: BN2166_0035330, BN2166_0059900, BN2166_0003150, BN2166_0000630, BN2166_0029200, BN2166_0019410, BN2166_0025640, BN2166_0023860, BN2166_0024530, BN2166_0025630, BN2166_0037000, BN2166_0011620, BN2166_0026560, BN2166_0028310, BN2166_0017820, BN2166_0018820, BN2166_0032310, BN2166_0036990, BN2166_0047850, BN2166_0023420, BN2166_0039530, BN2166_0047840, BN2166_0050580, BN2166_0051380, BN2166_0064850, BN2166_0053610, BN2166_0060330, BN2166_0061530, BN2166_0061730, BN2166_0063180, BN2166_0069290, BN2166_0070740
Proteasome complex: BN2166_0035330, BN2166_0059900, BN2166_0003150, BN2166_0000630, BN2166_0029200, BN2166_0019410, BN2166_0025640, BN2166_0023860, BN2166_0024530, BN2166_0025630, BN2166_0011620, BN2166_0026560, BN2166_0028310, BN2166_0018820, BN2166_0047850, BN2166_0023420, BN2166_0039530, BN2166_0047840, BN2166_0050580, BN2166_0051380, BN2166_0064850, BN2166_0053610, BN2166_0060330, BN2166_0061530, BN2166_0063180, BN2166_0069290, BN2166_0070740
Proteasome accessory complex: BN2166_0000630, BN2166_0019410, BN2166_0023860, BN2166_0024530, BN2166_0025630, BN2166_0047850, BN2166_0039530, BN2166_0047840, BN2166_0053610, BN2166_0060330, BN2166_0069290, BN2166_0070740
Proteasomal ATPase OB C-terminal domain, and K48-linked polyubiquitin modification-dependent protein binding: BN2166_0000630, BN2166_0023860, BN2166_0047840, BN2166_0060330, BN2166_0070740
Threonine protease: BN2166_0035330, BN2166_0059900, BN2166_0003150, BN2166_0029200, BN2166_0011620, BN2166_0028310, BN2166_0018820, BN2166_0023420, BN2166_0051380
Proteasome regulatory particle, lid subcomplex, and Mitotic DNA replication preinitiation complex assembly: BN2166_0031670, BN2166_0049260, BN2166_0061710, BN2166_0065060, BN2166_0073810
Aquaporin-like, and GSKIP domain superfamily: BN2166_0018580, BN2166_0005770, BN2166_0036950, BN2166_0026610, BN2166_0029980, BN2166_0039580, BN2166_0054830
Mixed, incl. NMS complex, and Extrinsic component of endoplasmic reticulum membrane: BN2166_0006000, BN2166_0003040, BN2166_0007410, BN2166_0014030, BN2166_0020440, BN2166_0020330, BN2166_0021130, BN2166_0033300, BN2166_0036000, BN2166_0038900, BN2166_0037340, BN2166_0035430, BN2166_0049550, BN2166_0043090, BN2166_0049140, BN2166_0044960, BN2166_0046830, BN2166_0037470, BN2166_0055890, BN2166_0055880, BN2166_0063740, BN2166_0064290, BN2166_0062180, BN2166_0067440
Mixed, incl. Ubiquitin-dependent ERAD pathway, and Hedgehog ligand biogenesis: BN2166_0003900, BN2166_0008900, BN2166_0009200, BN2166_0009410, BN2166_0001220, BN2166_0005620, BN2166_0022860, BN2166_0035400, BN2166_0027880, BN2166_0038340, BN2166_0036060, BN2166_0036910, BN2166_0040130, BN2166_0039110, BN2166_0050240, BN2166_0048030, BN2166_0059350, BN2166_0051680, BN2166_0037770, BN2166_0038170, BN2166_0043420, BN2166_0068750, BN2166_0057310, BN2166_0062440, BN2166_0066210, BN2166_0066410, BN2166_0073480, BN2166_0059620
Mixed, incl. Ubiquitin-dependent ERAD pathway, and Heat shock chaperonin-binding: BN2166_0003900, BN2166_0008900, BN2166_0009200, BN2166_0005620, BN2166_0022860, BN2166_0038340, BN2166_0036060, BN2166_0050240, BN2166_0059350, BN2166_0043420, BN2166_0066210, BN2166_0059620
Protein deglycosylation, and Ubiquitin domain: BN2166_0008900, BN2166_0009200, BN2166_0022860, BN2166_0038340, BN2166_0059350
Derlin, and ER ubiquitin ligase complex: BN2166_0003900, BN2166_0005620, BN2166_0036060, BN2166_0050240, BN2166_0059620
Mixed, incl. UBX domain, and VCP-NPL4-UFD1 AAA ATPase complex: BN2166_0001220, BN2166_0027880, BN2166_0036910, BN2166_0040130, BN2166_0039110, BN2166_0048030, BN2166_0051680, BN2166_0037770, BN2166_0038170, BN2166_0068750, BN2166_0057310, BN2166_0062440, BN2166_0066410, BN2166_0073480
UBX domain: BN2166_0051680, BN2166_0068750, BN2166_0062440, BN2166_0066410, BN2166_0073480
Mixed, incl. NMS complex, and Extrinsic component of endoplasmic reticulum membrane: BN2166_0003040, BN2166_0007410, BN2166_0014030, BN2166_0020440, BN2166_0020330, BN2166_0021130, BN2166_0033300, BN2166_0036000, BN2166_0038900, BN2166_0037340, BN2166_0035430, BN2166_0049550, BN2166_0043090, BN2166_0049140, BN2166_0044960, BN2166_0037470, BN2166_0063740, BN2166_0064290, BN2166_0067440
VCP-NPL4-UFD1 AAA ATPase complex, and PUL domain: BN2166_0027880, BN2166_0039110, BN2166_0048030, BN2166_0037770, BN2166_0038170
Mostly uncharacterized, incl. Extrinsic component of endoplasmic reticulum membrane, and p53-like transcription factor, DNA-binding domain superfamily: BN2166_0014030, BN2166_0020440, BN2166_0021130, BN2166_0036000, BN2166_0049550, BN2166_0049140, BN2166_0044960, BN2166_0037470, BN2166_0063740, BN2166_0064290, BN2166_0067440
Ubiquitin-protein transferase activity, and Protein sumoylation: BN2166_0007280, BN2166_0054080, BN2166_0004550, BN2166_0000990, BN2166_0010450, BN2166_0004980, BN2166_0010090, BN2166_0007910, BN2166_0013130, BN2166_0015440, BN2166_0015510, BN2166_0004520, BN2166_0006120, BN2166_0031800, BN2166_0021480, BN2166_0021660, BN2166_0008270, BN2166_0010420, BN2166_0011970, BN2166_0015170, BN2166_0032590, BN2166_0033890, BN2166_0041350, BN2166_0035090, BN2166_0018570, BN2166_0034680, BN2166_0036360, BN2166_0025470, BN2166_0029020, BN2166_0053350, BN2166_0053600, BN2166_0042310, BN2166_0046580, BN2166_0048780, BN2166_0052490, BN2166_0051480, BN2166_0062750, BN2166_0053580, BN2166_0054430, BN2166_0040220, BN2166_0056930, BN2166_0063890, BN2166_0058910, BN2166_0047470, BN2166_0065130, BN2166_0071390, BN2166_0056170, BN2166_0059220, BN2166_0073510, BN2166_0062070, BN2166_0073520
Ubiquitin-conjugating enzyme E2, and Ubiquitin protein ligase activity: BN2166_0007280, BN2166_0054080, BN2166_0004550, BN2166_0000990, BN2166_0010450, BN2166_0004980, BN2166_0010090, BN2166_0007910, BN2166_0013130, BN2166_0015440, BN2166_0015510, BN2166_0004520, BN2166_0006120, BN2166_0031800, BN2166_0021480, BN2166_0021660, BN2166_0008270, BN2166_0010420, BN2166_0011970, BN2166_0015170, BN2166_0032590, BN2166_0033890, BN2166_0041350, BN2166_0018570, BN2166_0034680, BN2166_0036360, BN2166_0025470, BN2166_0029020, BN2166_0053350, BN2166_0053600, BN2166_0042310, BN2166_0046580, BN2166_0052490, BN2166_0051480, BN2166_0062750, BN2166_0053580, BN2166_0054430, BN2166_0040220, BN2166_0056930, BN2166_0063890, BN2166_0058910, BN2166_0047470, BN2166_0065130, BN2166_0056170, BN2166_0059220, BN2166_0062070
Mixed, incl. Ubiquitin-conjugating enzyme E2, and Protein sumoylation: BN2166_0007280, BN2166_0054080, BN2166_0004550, BN2166_0000990, BN2166_0004980, BN2166_0010090, BN2166_0007910, BN2166_0013130, BN2166_0015440, BN2166_0015510, BN2166_0006120, BN2166_0031800, BN2166_0021660, BN2166_0008270, BN2166_0015170, BN2166_0032590, BN2166_0033890, BN2166_0041350, BN2166_0018570, BN2166_0034680, BN2166_0036360, BN2166_0029020, BN2166_0053350, BN2166_0042310, BN2166_0046580, BN2166_0052490, BN2166_0051480, BN2166_0062750, BN2166_0053580, BN2166_0054430, BN2166_0040220, BN2166_0056930, BN2166_0047470, BN2166_0065130, BN2166_0056170, BN2166_0059220, BN2166_0062070
Ubiquitin-conjugating enzyme E2, and SUMO is conjugated to E1 (UBA2:SAE1): BN2166_0007280, BN2166_0054080, BN2166_0004550, BN2166_0000990, BN2166_0010090, BN2166_0013130, BN2166_0015440, BN2166_0015510, BN2166_0006120, BN2166_0031800, BN2166_0021660, BN2166_0008270, BN2166_0015170, BN2166_0018570, BN2166_0034680, BN2166_0036360, BN2166_0029020, BN2166_0053350, BN2166_0042310, BN2166_0046580, BN2166_0052490, BN2166_0051480, BN2166_0062750, BN2166_0053580, BN2166_0054430, BN2166_0040220, BN2166_0056930, BN2166_0047470, BN2166_0056170, BN2166_0059220, BN2166_0062070
Ubiquitin conjugating enzyme activity, and Aggrephagy: BN2166_0007280, BN2166_0054080, BN2166_0004550, BN2166_0010090, BN2166_0013130, BN2166_0015510, BN2166_0031800, BN2166_0021660, BN2166_0008270, BN2166_0015170, BN2166_0018570, BN2166_0034680, BN2166_0036360, BN2166_0029020, BN2166_0042310, BN2166_0062750, BN2166_0053580, BN2166_0054430, BN2166_0040220, BN2166_0056930, BN2166_0047470, BN2166_0059220, BN2166_0062070
Ubiquitin conjugating enzyme activity, and Aggrephagy: BN2166_0007280, BN2166_0054080, BN2166_0010090, BN2166_0015510, BN2166_0031800, BN2166_0008270, BN2166_0015170, BN2166_0018570, BN2166_0034680, BN2166_0036360, BN2166_0029020, BN2166_0042310, BN2166_0062750, BN2166_0053580, BN2166_0054430, BN2166_0056930, BN2166_0062070
Ubiquitin-activating enzyme, SCCH domain, and Ubiquitin conjugating enzyme activity: BN2166_0007280, BN2166_0015170, BN2166_0018570, BN2166_0054430, BN2166_0062070
Protein localization to vacuolar membrane, and OTU domain: BN2166_0054080, BN2166_0010090, BN2166_0008270, BN2166_0029020, BN2166_0062750
Mixed, incl. Extrinsic component of endoplasmic reticulum membrane, and p53-like transcription factor, DNA-binding domain superfamily: BN2166_0014030, BN2166_0036000, BN2166_0049550, BN2166_0044960, BN2166_0037470, BN2166_0067440
Protein sumoylation: BN2166_0000990, BN2166_0015440, BN2166_0006120, BN2166_0053350, BN2166_0046580, BN2166_0052490, BN2166_0051480
HECT domain, and Zinc finger, UBR-type: BN2166_0007910, BN2166_0032590, BN2166_0033890, BN2166_0041350, BN2166_0065130
Forkhead associated domain, and Regulator of chromosome condensation, RCC1: BN2166_0010450, BN2166_0004520, BN2166_0010420, BN2166_0053600, BN2166_0063890
